Organism: Bombella intestini. Proteins placed by automatic annotation (unreviewed entries).

Other members. Genes: AL01_08885 (A0A1S8GN15)

Pathway: osmoregulated periplasmic glucan (OPG) biosynthesis (glycan metabolism) in Bombella intestini.
